MapMan bin: Chromatin organisation > post-translational histone modification > histone lysine methylation
Species: Zoysia japonica ssp. nagirizaki
Database: MapMan bin assignment (PLAZA 5.0)
Identifier: 12.3.3
Parent bin: Chromatin organisation > post-translational histone modification
Child terms with annotated genes: Chromatin organisation > post-translational histone modification > histone lysine methylation > COMPASS histone trimethylation complex (8); Chromatin organisation > post-translational histone modification > histone lysine methylation > class-I histone methyltransferase activities (12); Chromatin organisation > post-translational histone modification > histone lysine methylation > class-II histone methyltransferase (ASH) (2); Chromatin organisation > post-translational histone modification > histone lysine methylation > class-III histone methyltransferase (Trithorax) (4); Chromatin organisation > post-translational histone modification > histone lysine methylation > class-IV histone methyltransferase (ATXR) (1); Chromatin organisation > post-translational histone modification > histone lysine methylation > class-V histone methyltransferase (Suvar) (2); Chromatin organisation > post-translational histone modification > histone lysine methylation > AOD group histone demethylase activities (3); Chromatin organisation > post-translational histone modification > histone lysine methylation > JmjC group histone demethylase activities (9); Chromatin organisation > post-translational histone modification > histone lysine methylation > histone methylation reader activities (3)

Chromatin organisation > post-translational histone modification > histone lysine methylation > COMPASS histone trimethylation complex (8):
Zjn_sc00001.1.g06210.1.sm.mkhc Zjn_sc00002.1.g10810.1.sm.mkhc Zjn_sc00003.1.g08580.1.sm.mkhc Zjn_sc00013.1.g02910.1.sm.mkhc Zjn_sc00014.1.g02590.1.sm.mkhc Zjn_sc00028.1.g02850.1.sm.mkhc Zjn_sc00082.1.g00120.1.cf-es.mkhc Zjn_sc00097.1.g01750.1.sm.mkhc

Chromatin organisation > post-translational histone modification > histone lysine methylation > class-I histone methyltransferase activities (12):
Zjn_sc00016.1.g04440.1.cf.mkhc, Zjn_sc00047.1.g00310.1.am.mkhc, Zjn_sc00156.1.g00130.1.sm.mkhc, Zjn_sc00014.1.g04430.1.sm.mkhc, Zjn_sc00107.1.g01260.1.sm.mkhc, Zjn_sc00007.1.g07900.1.sm.mkhc, Zjn_sc00012.1.g00150.1.sm.mk, Zjn_sc00057.1.g00270.1.sm.mkhc, Zjn_sc00050.1.g03190.1.sm.mkhc, Zjn_sc00112.1.g00980.1.am.mkhc, Zjn_sc00021.1.g01040.1.sm.mk, Zjn_sc00092.1.g00330.1.sm.mkhc

Chromatin organisation > post-translational histone modification > histone lysine methylation > class-II histone methyltransferase (ASH) (2):
- Zjn_sc00017.1.g03290.1.sm.mkhc
- Zjn_sc00014.1.g01420.1.am.mkhc

Chromatin organisation > post-translational histone modification > histone lysine methylation > class-III histone methyltransferase (Trithorax) (4):
- Zjn_sc00003.1.g11220.1.sm.mk
- Zjn_sc00036.1.g00420.1.am.mkhc
- Zjn_sc00043.1.g04090.1.sm.mkhc
- Zjn_sc00063.1.g00810.1.sm.mkhc

Chromatin organisation > post-translational histone modification > histone lysine methylation > class-IV histone methyltransferase (ATXR) (1):
- Zjn_sc00152.1.g00840.1.sm.mk

Chromatin organisation > post-translational histone modification > histone lysine methylation > class-V histone methyltransferase (Suvar) (2):
Zjn_sc00022.1.g03700.1.sm.mkhc Zjn_sc00255.1.g00020.1.am.mkhc

Chromatin organisation > post-translational histone modification > histone lysine methylation > AOD group histone demethylase activities (3):
Zjn_sc00022.1.g00730.1.cf-es.mkhc, Zjn_sc00056.1.g04830.1.sm.mkhc, Zjn_sc00071.1.g01830.1.sm.mkhc

Chromatin organisation > post-translational histone modification > histone lysine methylation > JmjC group histone demethylase activities (9):
Zjn_sc00008.1.g11330.1.sm.mkhc, Zjn_sc00008.1.g09410.1.sm.mkhc, Zjn_sc00061.1.g00060.1.sm.mkhc, Zjn_sc00066.1.g01310.1.am.mkhc, Zjn_sc00059.1.g01610.1.am.mkhc, Zjn_sc00003.1.g12180.1.sm.mkhc, Zjn_sc00002.1.g01710.1.sm.mkhc, Zjn_sc00019.1.g01090.1.sm.mk, Zjn_sc00087.1.g00150.1.am.mkhc

Chromatin organisation > post-translational histone modification > histone lysine methylation > histone methylation reader activities (3):
- Zjn_sc00157.1.g00230.1.am.mkhc
- Zjn_sc00129.1.g00500.1.am.mkhc
- Zjn_sc00035.1.g00510.1.am.mkhc
